A KEGG organism pathway
Organism: Sphingomonas paucimobilis (Prokaryotes > Bacteria > Alphaproteobacteria > Sphingomonas)
The steps and any description are KEGG's general ones. This genome's genes are matched to them by orthology.

Genes
  recJ (DRN02_001025): single-stranded-DNA-specific exonuclease RecJ [K07462; EC 3.1.-.-]
  DRN02_004450: single-stranded DNA-binding protein [K03111]
  ssb (DRN02_013010): single-stranded DNA-binding protein [K03111]
  recF (DRN02_014800): DNA replication/repair protein RecF [K03629]
  recO (DRN02_016700): DNA repair protein RecO [K03584]
  recR (DRN02_003655): recombination protein RecR [K06187]
  recA (DRN02_001995): recombinase RecA [K03553]
  polA (DRN02_012715): DNA polymerase I [K02335; EC 2.7.7.7]
  ruvA (DRN02_016325): Holliday junction branch migration protein RuvA [K03550]
  ruvB (DRN02_016335): Holliday junction branch migration DNA helicase RuvB [K03551; EC 5.6.2.4]
  ruvC (DRN02_016320): crossover junction endodeoxyribonuclease RuvC [K01159; EC 3.1.21.10]
  recG (DRN02_004985): ATP-dependent DNA helicase RecG [K03655; EC 5.6.2.4]
  DRN02_001950: DNA polymerase III subunit alpha [K02337; EC 2.7.7.7]
  DRN02_005135: hypothetical protein [K02338; EC 2.7.7.7]
  DRN02_014795: DNA polymerase III subunit beta [K02338; EC 2.7.7.7]
  DRN02_006590: DNA polymerase III subunit gamma/tau [K02343; EC 2.7.7.7]
  DRN02_012980: DNA polymerase III subunit delta [K02340; EC 2.7.7.7]
  DRN02_004335: AAA family ATPase [K02341; EC 2.7.7.7]
  DRN02_010300: exonuclease [K02342; EC 2.7.7.7]
  DRN02_013520: DNA polymerase III subunit epsilon [K02342; EC 2.7.7.7]
  DRN02_003550: DNA polymerase III subunit chi [K02339; EC 2.7.7.7]
  DRN02_017090: primosomal protein N' [K04066; EC 5.6.2.4]

This pathway is Homologous recombination - Sphingomonas paucimobilis.
KEGG pathway spau03440
Class: Genetic Information Processing > Replication and repair
